FAD biosynthesis in Streptomyces formicae

Class: Cofactor biosynthesis. Proteins placed by automatic annotation (unreviewed entries).

Sub-pathway: FAD from FMN
Step 1 of 1: FAD synthase (EC 2.7.7.2); riboflavin kinase (EC 2.7.1.26). Genes: KY5_5856 (A0A291QHB0)
  FMN + ATP + H(+) = FAD + diphosphate [RHEA:17237]
  riboflavin + ATP = FMN + ADP + H(+) [RHEA:14357]
